Organism: Polymorphobacter megasporae PAMC 29362, genome GCF_018982885.2 (Alphaproteobacteria); 7 of 8 orthologous groups of one pathway present.

- UbiE, Ubiquinone/menaquinone biosynthesis C-methylase UbiE/MenG (COG2226): KTC28_RS03505 (WP_219776103.1, 230 aa), KTC28_RS07375 (WP_216708305.1, 195 aa), KTC28_RS08050 (WP_216708423.1, 256 aa), KTC28_RS08525 (WP_216708504.1, 243 aa), KTC28_RS10995 (WP_255601934.1, 205 aa), KTC28_RS13625 (WP_216707684.1, 314 aa), KTC28_RS16155 (WP_216709857.1, 231 aa), KTC28_RS22525 (WP_216711394.1, 243 aa)
- CypX, Cytochrome P450 (COG2124; EC 1.14.14.46): KTC28_RS03870 (WP_216710239.1, 396 aa), KTC28_RS07045 (WP_216708252.1, 456 aa), KTC28_RS15300 (WP_216707994.1, 461 aa), KTC28_RS15610 (WP_216708043.1, 394 aa), KTC28_RS16100 (WP_216709846.1, 432 aa)
- BioF, 7-keto-8-aminopelargonate synthetase (COG0156; EC 2.3.1.47): KTC28_RS04775 (WP_216710029.1, 373 aa), KTC28_RS10640 (WP_216710795.1, 404 aa), KTC28_RS16975 (WP_216709299.1, 406 aa), KTC28_RS20790 (WP_216711562.1, 373 aa)
- BioA, Adenosylmethionine-8-amino-7-oxononanoate aminotransferase (COG0161; EC 2.6.1.62): KTC28_RS00995 (WP_255602160.1, 444 aa), KTC28_RS04785 (WP_216710027.1, 415 aa), KTC28_RS20780 (WP_216711564.1, 415 aa)
- BioD, Dethiobiotin synthetase (COG0132; EC 6.3.3.3): KTC28_RS04780 (WP_216710028.1, 206 aa), KTC28_RS20785 (WP_216711563.1, 206 aa)
- BioB, Biotin synthase (COG0502; EC 2.8.1.6): KTC28_RS13185 (WP_216707610.1, 330 aa)
- BirA2, Biotin-protein ligase (COG0340; EC 6.3.4.15): KTC28_RS12700 (WP_216707532.1, 231 aa)
Not found in this genome: BioW (COG1424)

Pathway or system: Biotin biosynthesis.
